Gut microbiome atlas model msp_0992: Pyrimidine metabolism
Organism: unclassified Methanomassiliicoccaceae (metagenomic species pangenome msp_0992)
34 reactions.
The model file names no subsystems; reactions are grouped by the subsystem or pathway that their identifiers have in BiGG, VMH, KEGG or MetaCyc, so a group may be only a fragment of its pathway.

1. rxn00107, EC 2.7.4.6
   ATP + 2'-Deoxy-5-hydroxymethylcytidine-5'-diphosphate <=> ADP + 2'-Deoxy-5-hydroxymethylcytidine-5'-triphosphate  (cytosol)

2. ATP:nucleoside-diphosphate phosphatransferase (rxn00117), EC 2.7.4.6
   ATP + UDP <=> ADP + UTP  (cytosol)

3. UTP:ammonia ligase(ADP-forming) (rxn00410), EC 6.3.4.2
   ATP + NH3 + UTP <=> ADP + Phosphate + CTP + 2 H+  (cytosol)

4. CTP aminohydrolase (rxn00407), EC 3.5.4.13
   H2O + CTP + H+ => NH3 + UTP  (cytosol)

5. UTP:ammonia ligase(ADP-forming) (rxn00412), EC 6.3.4.2
   H2O + ATP + L-Glutamine + UTP => ADP + Phosphate + L-Glutamate + CTP + 2 H+  (cytosol)

6. ATP:nucleoside-diphosphate phosphatransferase (rxn00409), EC 2.7.4.6
   ATP + CDP <=> ADP + CTP  (cytosol)

7. Cytidine-5'-monophosphate phosphoribo(deoxyribo)hydrolase (rxn00362), EC 3.2.2.10
   H2O + CMP <=> ribose-5-phosphate + Cytosine  (cytosol)

8. Cytosine aminohydrolase (rxn00717), EC 3.5.4.1
   H2O + H+ + Cytosine => NH3 + Uracil  (cytosol)

9. UMP:pyrophosphate phosphoribosyltransferase (rxn00711), EC 2.4.2.9
   Uracil + PRPP => PPi + UMP  (cytosol)

10. ATP:nucleoside-phosphate phosphotransferase (rxn00119), EC 2.7.4.4, 2.7.4.14, 2.7.4.22, 2.7.4.-
   ATP + UMP <=> ADP + UDP  (cytosol)

11. Uridine 5'-monophosphate phosphohydrolase (rxn00708), EC 3.1.3.5, 3.1.3.5
   H2O + UMP => Phosphate + H+ + Uridine  (cytosol)

12. Orotidine-5'-phosphate carboxy-lyase (rxn00710), EC 4.1.1.23
   H+ + Orotidylic acid <=> CO2 + UMP  (cytosol)

13. deoxyuridine:orthophosphate 2-deoxy-D-ribosyltransferase (rxn01799), EC 2.4.2.1, 2.4.2.4, 2.4.2.23, 2.4.2.2
   Phosphate + H+ + Deoxyuridine <=> Uracil + deoxyribose-1-phosphate  (cytosol)

14. Cytidine-5'-monophosphate phosphohydrolase (rxn00363), EC 3.1.3.5, 3.1.3.5
   H2O + CMP => Phosphate + H+ + Cytidine  (cytosol)

15. Cytidine aminohydrolase (rxn01368), EC 3.5.4.5
   H2O + H+ + Cytidine => NH3 + Uridine  (cytosol)

16. ATP:CMP phosphotransferase (rxn00364), EC 2.7.4.14
   ATP + CMP <=> ADP + CDP  (cytosol)

17. Carbon-dioxide:L-glutamine amido-ligase (ADP-forming, (rxn00414), EC 6.3.5.5
   H2O + 2 ATP + L-Glutamine + H2CO3 => 2 ADP + Phosphate + L-Glutamate + H+ + Carbamoylphosphate  (cytosol)

18. Carbamoyl-phosphate:L-aspartate carbamoyltransferase (rxn01018), EC 2.1.3.2
   L-Aspartate + Carbamoylphosphate => Phosphate + 2 H+ + N-Carbamoyl-L-aspartate  (cytosol)

19. (S)-Dihydroorotate amidohydrolase (rxn01465), EC 3.5.2.3
   H2O + S-Dihydroorotate <=> H+ + N-Carbamoyl-L-aspartate  (cytosol)

20. 5-Methylcytosine aminohydrolase (rxn01025), EC 3.5.4.1
   H2O + H+ + 5-Methylcytosine => NH3 + Thymine  (cytosol)

21. (S)-Dihydroorotate:(acceptor) oxidoreductase (rxn01361), EC 1.3.1.14, 1.3.99.11, 1.3.3.2
   NADH + H+ + Orotate => NAD + S-Dihydroorotate  (cytosol)

22. Orotidine-5'-phosphate:pyrophosphate phosphoribosyltransferase (rxn01362), EC 2.4.2.10
   PRPP + Orotate => PPi + Orotidylic acid  (cytosol)

23. ATP:dTMP phosphotransferase (rxn01513), EC 2.7.4.12, 2.7.4.9
   ATP + dTMP <=> ADP + dTDP  (cytosol)

24. Deoxycytidine aminohydrolase (rxn01800), EC 3.5.4.14, 3.5.4.5
   H2O + H+ + Deoxycytidine => NH3 + Deoxyuridine  (cytosol)

25. 2',3'-Cyclic UMP 3'-nucleotidohydrolase (rxn02522), EC 3.1.4.16
   H2O + 2',3'-Cyclic UMP => 3'-UMP  (cytosol)

26. Uridine 3'-monophosphate phosphohydrolase (rxn01367), EC 3.1.3.6
   H2O + 3'-UMP => Phosphate + H+ + Uridine  (cytosol)

27. 2',3'-Cyclic CMP 3'-nucleotidohydrolase (rxn02762), EC 3.1.4.16
   H2O + 2',3'-Cyclic CMP => 3'-CMP  (cytosol)

28. Cytidine 3'-phosphate phosphohydrolase (rxn01704), EC 3.1.3.6
   H2O + 3'-CMP => Phosphate + H+ + Cytidine  (cytosol)

29. TRDR (rxn05289), EC 1.6.4.5, 1.8.1.9
   NADP + trdrd => NADPH + H+ + trdox  (cytosol)

30. 2'-Deoxyuridine 5'-diphosphate:oxidized-thioredoxin (rxn06075), EC 1.17.4.1
   UDP + trdrd => H2O + dUDP + trdox  (cytosol)

31. ATP:dTMP phosphotransferase (rxn01517), EC 2.7.4.4, 2.7.4.9
   ATP + dUMP <=> ADP + dUDP  (cytosol)

32. ATP:nucleoside-diphosphate phosphatransferase (rxn01678), EC 2.7.4.6
   ATP + dUDP <=> ADP + dUTP  (cytosol)

33. dUTP nucleotidohydrolase (rxn01519), EC 3.6.1.19, 3.6.1.23
   H2O + dUTP => PPi + dUMP  (cytosol)

34. 5'-nucleotidase (dUMP) (rxn01521), EC 3.1.3.5, 3.1.3.5
   H2O + dUMP => Phosphate + H+ + Deoxyuridine  (cytosol)